Organism: Paraburkholderia megapolitana. Proteins placed by automatic annotation (unreviewed entries).

Sub-pathway: L-kynurenine from L-tryptophan
Step 1 of 2: tryptophan 2,3-dioxygenase (EC 1.13.11.11). Genes: kynA (SAMN05192543_103243, A0A1I3IGK9)
  L-tryptophan + O2 = N-formyl-L-kynurenine [RHEA:24536]
Step 2 of 2: arylformamidase (EC 3.5.1.9). Genes: kynB (SAMN05192543_103245, A0A1I3IHD8)
  N-formyl-L-kynurenine + H2O = L-kynurenine + formate + H(+) [RHEA:13009]

Pathway: L-tryptophan degradation via kynurenine pathway (amino-acid degradation) in Paraburkholderia megapolitana.
